Chorismate biosynthesis in Candidatus Thiodictyon syntrophicum

Class: Metabolic intermediate biosynthesis. Proteins placed by automatic annotation (unreviewed entries).

Sub-pathway: chorismate from D-erythrose 4-phosphate and phosphoenolpyruvate
Step 1 of 7: 3-deoxy-7-phosphoheptulonate synthase (EC 2.5.1.54). Genes: THSYN_05935 (A0A2K8U4S1), THSYN_08210 (A0A2K8U5T4)
  D-erythrose 4-phosphate + phosphoenolpyruvate + H2O = 7-phospho-2-dehydro-3-deoxy-D-arabino-heptonate + phosphate [RHEA:14717]
Step 2 of 7: 3-dehydroquinate synthase (EC 4.2.3.4). Genes: aroB (THSYN_03210, A0A2K8U3B4)
  7-phospho-2-dehydro-3-deoxy-D-arabino-heptonate = 3-dehydroquinate + phosphate [RHEA:21968]
Step 3 of 7: 3-dehydroquinate dehydratase (EC 4.2.1.10). Genes: aroQ (THSYN_28620, A0A2K8UG09)
  3-dehydroquinate = 3-dehydroshikimate + H2O [RHEA:21096]
Step 4 of 7: shikimate dehydrogenase (NADP(+)) (EC 1.1.1.25). Genes: aroE (THSYN_25605, A0A2K8UEH8)
  shikimate + NADP(+) = 3-dehydroshikimate + NADPH + H(+) [RHEA:17737]
Step 5 of 7: shikimate kinase (EC 2.7.1.71). Genes: aroK (THSYN_03215, A0A2K8U4V0)
  shikimate + ATP = 3-phosphoshikimate + ADP + H(+) [RHEA:13121]
Step 6 of 7: 3-phosphoshikimate 1-carboxyvinyltransferase (EC 2.5.1.19). Genes: aroA (THSYN_04030, A0A2K8U3Q0)
  3-phosphoshikimate + phosphoenolpyruvate = 5-O-(1-carboxyvinyl)-3-phosphoshikimate + phosphate [RHEA:21256]
Step 7 of 7: chorismate synthase (EC 4.2.3.5). Genes: aroC (THSYN_21575, A0A2K8UCI4)
  5-O-(1-carboxyvinyl)-3-phosphoshikimate = chorismate + phosphate [RHEA:21020]
